A KEGG organism pathway
Organism: Fretibacter rubidus (Prokaryotes > Bacteria > Alphaproteobacteria > Fretibacter)
The steps and any description are KEGG's general ones. This genome's genes are matched to them by orthology.
Only part of this genome's gene assignments is listed here.

[Genes]
glyA (AB6B37_04015): glycine hydroxymethyltransferase [K00600; EC 2.1.2.1]

Name of this pathway: Folate transport and metabolism - Fretibacter rubidus
KEGG pathway frb04981
Class: Organismal Systems > Digestive system
